A KEGG organism pathway
Organism: Anaerolinea thermophila (Prokaryotes > Bacteria > Chloroflexota > Anaerolinea)
The steps and any description are KEGG's general ones. This genome's genes are matched to them by orthology.

Reactions:
2-Methoxy-6-all-trans-polyprenyl-1,4-benzoquinol => 5-Methoxy-2-methyl-3-(all-trans-polyprenyl)benzene-1,4-diol. S-Adenosyl-L-methionine + 2-Methoxy-6-all-trans-polyprenyl-1,4-benzoquinol <=> S-Adenosyl-L-homocysteine + 5-Methoxy-2-methyl-3-(all-trans-polyprenyl)benzene-1,4-diol (R09737, EC 2.1.1.201). Catalysed by demethylmenaquinone methyltransferase / 2-methoxy-6-polyprenyl-1,4-benzoquinol methylase: ubiE (ANT_24730).
1,4-Dihydroxy-2-naphthoate + all-trans-Polyprenyl diphosphate => Demethylmenaquinol. all-trans-Polyprenyl diphosphate + 1,4-Dihydroxy-2-naphthoate <=> Demethylmenaquinol + Diphosphate + CO2 (R10757, EC 2.5.1.74). Catalysed by 1,4-dihydroxy-2-naphthoate polyprenyltransferase: menA (ANT_31450), ANT_04940, ANT_03090.
Demethylmenaquinol => Menaquinol. Demethylmenaquinol + S-Adenosyl-L-methionine <=> Menaquinol + S-Adenosyl-L-homocysteine (R09736, EC 2.1.1.163). Catalysed by demethylmenaquinone methyltransferase / 2-methoxy-6-polyprenyl-1,4-benzoquinol methylase: ubiE.
2-Polyprenyl-6-methoxy-1,4-benzoquinone + S-Adenosyl-L-methionine <=> 2-Polyprenyl-3-methyl-6-methoxy-1,4-benzoquinone + S-Adenosyl-L-homocysteine (R08774). Catalysed by demethylmenaquinone methyltransferase / 2-methoxy-6-polyprenyl-1,4-benzoquinol methylase: ubiE.

Compounds on the reference map, across all species:
L-Tyrosine; 4-Hydroxybenzoate; p-Coumaroyl-CoA; Chorismate; Geranyl diphosphate; Ubiquinone; Homogentisate; 4-Coumarate; Menaquinone; Isochorismate; 3-(4-Hydroxyphenyl)pyruvate; all-trans-Hexaprenyl diphosphate; Ubiquinone-9; Phylloquinone; alpha-Tocopherol; gamma-Tocopherol; 2-Succinylbenzoate; 4-Hydroxybenzoyl-CoA; 2-Succinylbenzoyl-CoA; Phylloquinol; 1,4-Dihydroxy-2-naphthoate; 3-(4-Hydroxyphenyl)lactate; 3-Nonaprenyl-4-hydroxybenzoate; 4-(beta-D-Glucosyloxy)benzoate; all-trans-Nonaprenyl diphosphate; all-trans-Octaprenyl diphosphate; 3-Hexaprenyl-4,5-dihydroxybenzoate; 3-Hexaprenyl-4-hydroxy-5-methoxybenzoate; Phytyl diphosphate; 2-Hexaprenyl-6-methoxyphenol; 2-Hexaprenyl-6-methoxy-1,4-benzoquinone; 2-Hexaprenyl-3-methyl-6-methoxy-1,4-benzoquinone; 2-Hexaprenyl-3-methyl-5-hydroxy-6-methoxy-1,4-benzoquinone; 2-Polyprenylphenol; 3-Octaprenyl-4-hydroxybenzoate; 2-Octaprenylphenol; 2-Octaprenyl-6-hydroxyphenol; 2-Octaprenyl-6-methoxyphenol; 2-Octaprenyl-6-methoxy-1,4-benzoquinone; 2-Octaprenyl-3-methyl-6-methoxy-1,4-benzoquinone; 2-Octaprenyl-3-methyl-5-hydroxy-6-methoxy-1,4-benzoquinone; (1R,6R)-6-Hydroxy-2-succinylcyclohexa-2,4-diene-1-carboxylate; 2-Demethylmenaquinone; Menaquinol; all-trans-Polyprenyl diphosphate; 4-Hydroxy-3-polyprenylbenzoate; Vitamin K1 epoxide; Spirodilactone; Plastoquinone-9; Geranylhydroquinone; 2-Phytyl-1,4-naphthoquinone; 3-Hexaprenyl-4-hydroxybenzoate; delta-Tocopherol; beta-Tocopherol; 1,4-Dihydroxy-2-naphthoyl-CoA; 2-Methyl-6-phytylquinol; 2,3-Dimethyl-5-phytylquinol; 2-Succinyl-5-enolpyruvyl-6-hydroxy-3-cyclohexene-1-carboxylate; Futalosine; Dehypoxanthine futalosine; Cyclic dehypoxanthine futalosine; 1,4-Dihydroxy-6-naphthoate; Shikonin; all-trans-Decaprenyl diphosphate; 2-Polyprenyl-6-hydroxyphenol; 2-Polyprenyl-6-methoxyphenol; 3,4-Dihydroxy-5-polyprenylbenzoate; 3-Methoxy-4-hydroxy-5-polyprenylbenzoate; 2-Polyprenyl-6-methoxy-1,4-benzoquinone; 2-Polyprenyl-3-methyl-6-methoxy-1,4-benzoquinone; 2-Polyprenyl-3-methyl-5-hydroxy-6-methoxy-1,4-benzoquinone; Ubiquinone-6; Ubiquinone-8; 2-Methyl-6-solanyl-1,4-benzoquinol; Geranyl-hydroxybenzoate; 3''-Hydroxy-geranylhydroquinone; Deoxyshikonin; Dihydroechinofuran; Dihydroshikonofuran; 2,3-Epoxymenaquinone

This pathway is Ubiquinone and other terpenoid-quinone biosynthesis - Anaerolinea thermophila.
KEGG pathway atm00130
Class: Metabolism > Metabolism of cofactors and vitamins

Ubiquinone (UQ), also called coenzyme Q, and plastoquinone (PQ) are electron carriers in oxidative phosphorylation and photosynthesis, respectively. The quinoid nucleus of ubiquinone is derived from the shikimate pathway; 4-hydroxybenzoate is directly formed from chorismate in bacteria, while it can be formed from either chorismate or tyrosine in yeast. The following biosynthesis of terpenoid moiety involves reactions of prenylation, decarboxylation, and three hydroxylations alternating with three methylations. The order of these reactions are somewhat different between bacteria and yeast. Phylloquinone (vitamin K1), menaquinone (vitamin K2), and tocopherol (vitamin E) are fat-soluble vitamins. Phylloquinone is a compound present in all photosynthetic plants serving as a cofactor for photosystem I-mediated electron transport. Menaquinone is an obligatory component of the electron-transfer pathway in bacteria.
